EMBL GEMs Nocardiopsis potens DSM 45234: Glutamate metabolism
Organism: Nocardiopsis potens DSM 45234
6 reactions and 7 genes.
The model file names no subsystems; reactions are grouped by the subsystem or pathway that their identifiers have in BiGG, VMH, KEGG or MetaCyc, so a group may be only a fragment of its pathway.

reaction | equation | compartment | EC | gene rule | PMID
GLNS: Glutamine synthetase | ATP + L-Glutamate + Ammonium -> ADP + L-Glutamine + H+ + Phosphate | cytosol | 6.3.1.2 | WP_026120292.1 | -
GLUN: Glutaminase | L-Glutamine + H2O -> L-Glutamate + Ammonium | cytosol | 6.3.5.5 | WP_017596407.1 | -
GLUDC: Glutamate Decarboxylase | L-Glutamate + H+ -> 4-Aminobutanoate + CO2 | cytosol | 4.1.1.15 | WP_017595261.1 | -
GLUDxi: Glutamate dehydrogenase  NAD | L-Glutamate + H2O + NAD+ -> 2-Oxoglutarate + H+ + NADH + Ammonium | cytosol | 1.4.1.4 | WP_017593462.1 | -
GLUDy: Glutamate dehydrogenase (NADP) | L-Glutamate + H2O + NADP+ <-> 2-Oxoglutarate + H+ + NADPH + Ammonium | cytosol | 1.4.1.4 | WP_017593591.1 | -
GLUSy: Glutamate synthase (NADPH) | 2-Oxoglutarate + L-Glutamine + H+ + NADPH -> 2 L-Glutamate + NADP+ | cytosol | 1.4.1.13 | WP_017591259.1 and WP_026119966.1 | -